# Cationic antimicrobial peptide (CAMP) resistance - Melissococcus plutonius ATCC 35311
KEGG pathway mps01503
Organism: Melissococcus plutonius ATCC 35311 (Prokaryotes > Bacteria > Bacilli > Melissococcus)
Projected from a reference pathway through KEGG orthologs, so not all of it need apply to this organism.
Class: Human Diseases > Drug resistance: antimicrobial

[Interactions and regulation (reference wiring, genes placed by orthology)]
* MPTP_0631 [dltD] binds MPTP_0629 [dltB].
* MPTP_0630 [dltC] binds D-Alanine.

[Genes]
* MPTP_0325: serine protease, DegP/HtrA, do-like [K04771; EC 3.4.21.107]
* MPTP_1052: peptidyl-prolyl cis-trans isomerase [K03767; EC 5.2.1.8]
* MPTP_0628: D-alanine--poly(phosphoribitol) ligase subunit 1 [K03367; EC 6.1.1.13]
* MPTP_0629: D-alanyl transfer protein DltB [K03739]
* MPTP_0630: D-alanine--poly(phosphoribitol) ligase subunit 2 [K14188; EC 6.1.1.13]
* MPTP_0631: poly(glycerophosphate chain) D-alanine transfer protein DltD [K03740]
* MPTP_1152: putative membrane protein [K14205; EC 2.3.2.3]
